UMP biosynthesis I

Organism: Bifidobacterium breve 689b
Source: Bifidobacterium_breve_689b_PGDB PathoLogic 1.0 (computationally predicted pathway/genome database)

Reactions in order:
1. 2 ATP + L-glutamine + hydrogencarbonate + H2O => L-glutamate + carbamoyl phosphate + 2 ADP + phosphate + 2 H+ (EC 6.3.5.5; CARBPSYN-RXN)
   enzyme: Carbamoyl-phosphate synthase small chain, encoded by carA (KFKCNJGC_00651)
   enzyme: Carbamoyl-phosphate synthase large chain, encoded by carB (KFKCNJGC_00652)
2. L-aspartate + carbamoyl phosphate => H+ + N-carbamoyl-L-aspartate + phosphate (EC 2.1.3.2; ASPCARBTRANS-RXN)
   enzyme: Aspartate carbamoyltransferase regulatory chain, encoded by pyrI (KFKCNJGC_01004)
   enzyme: Aspartate carbamoyltransferase catalytic subunit, encoded by pyrB (KFKCNJGC_01003)
3. H+ + N-carbamoyl-L-aspartate => (S)-dihydroorotate + H2O (EC 3.5.2.3; DIHYDROOROT-RXN)
   enzyme: Dihydroorotase, encoded by pyrC (KFKCNJGC_01005)
4. an electron-transfer quinone + (S)-dihydroorotate [in] => an electron-transfer quinol + orotate [in] (EC 1.3.5.2; DIHYDROOROTATE-DEHYDROGENASE-RXN)
   enzyme: Dihydroorotate dehydrogenase (quinone), encoded by pyrD_1 (KFKCNJGC_00476)
5. 5-phospho-α-D-ribose 1-diphosphate + orotate => orotidine 5'-phosphate + diphosphate (EC 2.4.2.10; OROPRIBTRANS-RXN)
   enzyme: Orotate phosphoribosyltransferase, encoded by pyrE_1 (KFKCNJGC_00771), pyrE_2 (KFKCNJGC_01009)
6. H+ + orotidine 5'-phosphate => CO2 + UMP (EC 4.1.1.23; OROTPDECARB-RXN)
   enzyme: Orotidine 5'-phosphate decarboxylase, encoded by pyrF_2 (KFKCNJGC_01006), pyrF_1 (KFKCNJGC_00653)

Genes (10): carA, carB, pyrI, pyrB, pyrC, pyrD_1, pyrE_1, pyrE_2, pyrF_2, pyrF_1

Identifier: PWY-5686
Synonyms: uridine-5'-phosphate biosynthesis I; de novo biosynthesis of uridine-5'-phosphate I; de novo biosynthesis of uridine-5'-monophosphate I
Pathway class: UMP Biosynthesis
Part of: superpathway of pyrimidine deoxyribonucleotides de novo biosynthesis; superpathway of pyrimidine ribonucleotides de novo biosynthesis
Linked pathways: UMP -> UTP and CTP de novo biosynthesis; L-aspartate -> L-aspartate biosynthesis
Evidence: computational
